Organism: Halorhabdus utahensis DSM 12940. Proteins placed by automatic annotation (unreviewed entries).

Sub-pathway: UMP from uracil
Step 1 of 1: uracil phosphoribosyltransferase (EC 2.4.2.9). Genes: upp (Huta_1551, C7NPD9)
  UMP + diphosphate = 5-phospho-alpha-D-ribose 1-diphosphate + uracil [RHEA:13017]

Pathway: UMP biosynthesis via salvage pathway (pyrimidine metabolism) in Halorhabdus utahensis DSM 12940.
